Target: Egln2
Organism: Mus musculus (translated from human by orthology)
Evidence: text mining, prediction, high-throughput screens or automatic expansion of pathway diagrams; not curated as such by hand
Identifier: Q91YE2
Protein name: Prolyl hydroxylase EGLN2

Text-mined or predicted regulation:
- Transcription factors without a cited paper, each regulates transcription of Egln2: Foxp2, Hmgn3, Mynn, Rfx5, Six5, Srebf1, Srebf2, Thap1, Znf639 [ReMap, DoRothEA confidence D]; Irf9 [ARACNe-GTEx, ReMap, DoRothEA confidence C]; Nr3c1, Usf1 [ENCODE-proximal]